Nucleotide excision repair - Enterococcus rotai
KEGG pathway erx03420
Organism: Enterococcus rotai (Prokaryotes > Bacteria > Bacilli > Enterococcus)
The steps and any description are KEGG's general ones. This genome's genes are matched to them by orthology.
Only part of this genome's gene assignments is listed here.
Class: Genetic Information Processing > Replication and repair

[Genes]
- ligA (ATZ35_00205): DNA ligase (NAD+) [K01972; EC 6.5.1.2]
